Heparan sulfate biosynthesis in Hippocampus comes

Class: Glycan metabolism. Proteins placed by automatic annotation (unreviewed entries).

Member: [heparan sulfate]-glucosamine N-sulfotransferase (EC 2.8.2.8). Genes: ENSHCOG00000016381.1 (A0A3Q2Y6B8)
  alpha-D-glucosaminyl-[heparan sulfate](n) + 3'-phosphoadenylyl sulfate = N-sulfo-alpha-D-glucosaminyl-[heparan sulfate](n) + adenosine 3',5'-bisphosphate + 2 H(+) [RHEA:21980]
Member: protein xylosyltransferase (EC 2.4.2.26). Genes: ENSHCOG00000014899.1 (A0A3Q2Y4M4), ENSHCOG00000006665.1 (A0A3Q2YRK5), ENSHCOG00000016563.1 (A0A3Q2ZHZ8)
  L-seryl-[protein] + UDP-alpha-D-xylose = 3-O-(beta-D-xylosyl)-L-seryl-[protein] + UDP + H(+) [RHEA:50192]
Other members. Genes: ENSHCOG00000017731.1 (A0A3Q2YLP0)
